Fatty acid biosynthesis in Candidatus Phytoplasma phoenicium

Class: Lipid metabolism. Proteins placed by automatic annotation (unreviewed entries).

Other members. Genes: acpP (AlmWB_01100, A0A0L0MJ76), acpP (C6B37_01585, A0A2S8NUC0)
